A KEGG organism pathway
Organism: Amycolatopsis mediterranei S699 (Prokaryotes > Bacteria > Actinomycetota > Amycolatopsis)
Derived from the reference map by orthology, which does not show that the pathway is active here.

## Reaction sequence 1
(1) Acetyl-CoA + Oxaloacetate <=> Citrate. Citrate + CoA <=> Acetyl-CoA + H2O + Oxaloacetate (R00351, EC 2.3.3.1). Catalysed by citrate synthase: RAM_24705, RAM_43260, RAM_43385.
(2) Citrate <=> Isocitrate. Citrate <=> cis-Aconitate + H2O (R01325, EC 4.2.1.3). Catalysed by aconitate hydratase A / 2-methylisocitrate dehydratase: RAM_25225. Then: Isocitrate <=> cis-Aconitate + H2O (R01900, EC 4.2.1.3). Catalysed by aconitate hydratase A / 2-methylisocitrate dehydratase: RAM_25225. Alternatively: Citrate <=> Isocitrate (R01324, EC 4.2.1.3). Catalysed by aconitate hydratase A / 2-methylisocitrate dehydratase: RAM_25225.
(3) Isocitrate => 2-Oxoglutarate. Isocitrate + NADP+ <=> Oxalosuccinate + NADPH + H+ (R01899, EC 1.1.1.42). Catalysed by isocitrate dehydrogenase: RAM_04255. Then: Oxalosuccinate <=> 2-Oxoglutarate + CO2 (R00268, EC 1.1.1.42). Catalysed by isocitrate dehydrogenase: RAM_04255. Alternatively: Isocitrate + NADP+ <=> 2-Oxoglutarate + CO2 + NADPH + H+ (R00267, EC 1.1.1.42). Catalysed by isocitrate dehydrogenase: RAM_04255.
(4) 2-Oxoglutarate + Enzyme N6-(lipoyl)lysine => [Dihydrolipoyllysine-residue succinyltransferase] S-succinyldihydrolipoyllysine. 2-Oxoglutarate + Thiamin diphosphate <=> 3-Carboxy-1-hydroxypropyl-ThPP + CO2 (R00621, EC 1.2.4.2). Catalysed by multifunctional 2-oxoglutarate metabolism enzyme: kgd (RAM_40855). Then: 3-Carboxy-1-hydroxypropyl-ThPP + Enzyme N6-(lipoyl)lysine <=> [Dihydrolipoyllysine-residue succinyltransferase] S-succinyldihydrolipoyllysine + Thiamin diphosphate (R03316, EC 1.2.4.2). Catalysed by multifunctional 2-oxoglutarate metabolism enzyme: kgd. Alternatively: 2-Oxoglutarate + Enzyme N6-(lipoyl)lysine <=> [Dihydrolipoyllysine-residue succinyltransferase] S-succinyldihydrolipoyllysine + CO2 (R01700, EC 1.2.4.2). Catalysed by multifunctional 2-oxoglutarate metabolism enzyme: kgd.
(5) [Dihydrolipoyllysine-residue succinyltransferase] S-succinyldihydrolipoyllysine <=> Succinyl-CoA + Enzyme N6-(dihydrolipoyl)lysine. Succinyl-CoA + Enzyme N6-(dihydrolipoyl)lysine <=> CoA + [Dihydrolipoyllysine-residue succinyltransferase] S-succinyldihydrolipoyllysine (R02570, EC 2.3.1.61). Catalysed by multifunctional 2-oxoglutarate metabolism enzyme: kgd.
(6) Enzyme N6-(dihydrolipoyl)lysine <=> Enzyme N6-(lipoyl)lysine. Enzyme N6-(dihydrolipoyl)lysine + NAD+ <=> Enzyme N6-(lipoyl)lysine + NADH + H+ (R07618, EC 1.8.1.4). Catalysed by dihydrolipoyl dehydrogenase: RAM_11050, RAM_35575.
  Alternative to steps 4-5: 2-Oxoglutarate <=> Succinyl-CoA. 2 Reduced ferredoxin + Succinyl-CoA + CO2 + 2 H+ <=> 2 Oxidized ferredoxin + 2-Oxoglutarate + CoA (R01197, EC 1.2.7.11, 1.2.7.3). Catalysed by 2-oxoglutarate/2-oxoacid ferredoxin oxidoreductase subunit alpha: RAM_02775; 2-oxoglutarate/2-oxoacid ferredoxin oxidoreductase subunit beta: RAM_02770.
(7) Succinyl-CoA <=> Succinate. ATP + Succinate + CoA <=> ADP + Orthophosphate + Succinyl-CoA (R00405, EC 6.2.1.5). Catalysed by succinyl-CoA synthetase alpha subunit: RAM_04105, RAM_23265; succinyl-CoA synthetase beta subunit: sucC (RAM_04100), sucC (RAM_23270).
(8) Succinate <=> Fumarate. Quinone + Succinate <=> Hydroquinone + Fumarate (R02164, EC 1.3.5.1). Catalysed by succinate dehydrogenase flavoprotein subunit: sdhA (RAM_04340), sdhA (RAM_11965), sdhA (RAM_16370); succinate dehydrogenase iron-sulfur subunit: RAM_04335, RAM_11970, RAM_16375; succinate dehydrogenase cytochrome b subunit: RAM_04350, RAM_16365; succinate dehydrogenase membrane anchor subunit: RAM_04345.
(9) Fumarate <=> (S)-Malate. (S)-Malate <=> Fumarate + H2O (R01082, EC 4.2.1.2). Catalysed by fumarate hydratase, class I: RAM_13045; fumarate hydratase subunit alpha: RAM_37385; fumarate hydratase subunit beta: RAM_37390; fumarate hydratase, class II: fumC (RAM_41425).
(10) (S)-Malate <=> Oxaloacetate. (S)-Malate + NAD+ <=> Oxaloacetate + NADH + H+ (R00342, EC 1.1.1.37). Catalysed by malate dehydrogenase: RAM_23625.

## Reaction sequence 2
(1) Pyruvate + Thiamin diphosphate => 2-(alpha-Hydroxyethyl)thiamine diphosphate. Pyruvate + Thiamin diphosphate <=> 2-(alpha-Hydroxyethyl)thiamine diphosphate + CO2 (R00014, EC 1.2.4.1). Catalysed by pyruvate dehydrogenase E1 component: RAM_10070, aceE (RAM_10740).
(2) 2-(alpha-Hydroxyethyl)thiamine diphosphate + Enzyme N6-(lipoyl)lysine <=> [Dihydrolipoyllysine-residue acetyltransferase] S-acetyldihydrolipoyllysine + Thiamin diphosphate (R03270, EC 1.2.4.1). Catalysed by pyruvate dehydrogenase E1 component: RAM_10070, aceE.
(3) [Dihydrolipoyllysine-residue acetyltransferase] S-acetyldihydrolipoyllysine <=> Acetyl-CoA + Enzyme N6-(dihydrolipoyl)lysine. Acetyl-CoA + Enzyme N6-(dihydrolipoyl)lysine <=> CoA + [Dihydrolipoyllysine-residue acetyltransferase] S-acetyldihydrolipoyllysine (R02569, EC 2.3.1.12). Catalysed by pyruvate dehydrogenase E2 component (dihydrolipoyllysine-residue acetyltransferase): RAM_11045.
  Alternative to steps 1-3: Pyruvate => Acetyl-CoA. Pyruvate + CoA + NAD+ <=> Acetyl-CoA + CO2 + NADH + H+ (R00209, EC 1.2.1.104). Catalysed by pyruvate dehydrogenase E1 component: RAM_10070, aceE; dihydrolipoyl dehydrogenase: RAM_11050, RAM_35575; pyruvate dehydrogenase E2 component (dihydrolipoyllysine-residue acetyltransferase): RAM_11045. Alternatively: 2 Reduced ferredoxin + Acetyl-CoA + CO2 + 2 H+ <=> 2 Oxidized ferredoxin + Pyruvate + CoA (R01196, EC 1.2.7.11). Catalysed by 2-oxoglutarate/2-oxoacid ferredoxin oxidoreductase subunit alpha: RAM_02775; 2-oxoglutarate/2-oxoacid ferredoxin oxidoreductase subunit beta: RAM_02770.
(4) Enzyme N6-(dihydrolipoyl)lysine <=> Enzyme N6-(lipoyl)lysine. Reaction R07618 (RAM_11050, RAM_35575), as in step 6 of reaction sequence 1.

## Further reactions
  Oxaloacetate => Phosphoenolpyruvate. GTP + Oxaloacetate <=> GDP + Phosphoenolpyruvate + CO2 (R00431, EC 4.1.1.32). Catalysed by phosphoenolpyruvate carboxykinase (GTP): RAM_47455.
  Oxaloacetate => Phosphoenolpyruvate. ITP + Oxaloacetate <=> IDP + Phosphoenolpyruvate + CO2 (R00726, EC 4.1.1.32). Catalysed by phosphoenolpyruvate carboxykinase (GTP): RAM_47455.
  Pyruvate => Oxaloacetate. ATP + Pyruvate + HCO3- <=> ADP + Orthophosphate + Oxaloacetate (R00344, EC 6.4.1.1). Catalysed by pyruvate carboxylase: RAM_08940.

## Compounds on the reference map, across all species
Pyruvate; Acetyl-CoA; 2-Oxoglutarate; Oxaloacetate; Succinate; Thiamin diphosphate; Phosphoenolpyruvate; Succinyl-CoA; Fumarate; (S)-Malate; Citrate; Isocitrate; cis-Aconitate; 2-(alpha-Hydroxyethyl)thiamine diphosphate; Oxalosuccinate; 3-Carboxy-1-hydroxypropyl-ThPP; Enzyme N6-(lipoyl)lysine; Enzyme N6-(dihydrolipoyl)lysine; [Dihydrolipoyllysine-residue succinyltransferase] S-succinyldihydrolipoyllysine; [Dihydrolipoyllysine-residue acetyltransferase] S-acetyldihydrolipoyllysine

Name of this pathway: Citrate cycle (TCA cycle) - Amycolatopsis mediterranei S699
KEGG pathway amn00020
Class: Metabolism > Carbohydrate metabolism

The citrate cycle (TCA cycle, Krebs cycle) is an important aerobic pathway for the final steps of the oxidation of carbohydrates and fatty acids. The cycle starts with acetyl-CoA, the activated form of acetate, derived from glycolysis and pyruvate oxidation for carbohydrates and from beta oxidation of fatty acids. The two-carbon acetyl group in acetyl-CoA is transferred to the four-carbon compound of oxaloacetate to form the six-carbon compound of citrate. In a series of reactions two carbons in citrate are oxidized to CO2 and the reaction pathway supplies NADH for use in the oxidative phosphorylation and other metabolic processes. The pathway also supplies important precursor metabolites including 2-oxoglutarate. At the end of the cycle the remaining four-carbon part is transformed back to oxaloacetate. According to the genome sequence data, many organisms seem to lack genes for the full cycle, but contain genes for specific segments.

## Modules complete in this genome
  Citrate cycle, first carbon oxidation, oxaloacetate => 2-oxoglutarate (M00010)
  Citrate cycle, second carbon oxidation, 2-oxoglutarate => oxaloacetate (M00011)
  Gluconeogenesis, oxaloacetate => fructose-6P (M00003)
  Citrate cycle (TCA cycle, Krebs cycle) (M00009)
  Pyruvate oxidation, pyruvate => acetyl-CoA (M00307)

## Related pathways
  Glycolysis / Gluconeogenesis; Ascorbate and aldarate metabolism; Fatty acid biosynthesis; Fatty acid degradation; Oxidative phosphorylation; Arginine biosynthesis; Alanine, aspartate and glutamate metabolism; Valine, leucine and isoleucine degradation; Tyrosine metabolism; D-Amino acid metabolism; Glyoxylate and dicarboxylate metabolism
